Oxidoreductases: acting on a peroxide as acceptor (EC 1.11) in the metabolic network seed_Seed99287_12_796 of Salmonella typhimurium (strain LT2 / SGSC1412 / ATCC 700720)

- glutathione:hydrogen-peroxide oxidoreductase (rxn00205): 2 glutathione + H2O2 => glutathione disulfide + 2 H2O [cytoplasm]. Genes: peg.1424. EC 1.11.1.9
- hydrogen peroxide reductase (thioredoxin) (rxn09296): H2O2 + Thioredoxin => trdox + 2 H2O [cytoplasm]. Genes: peg.4137. EC 1.11.1.-
- hydrogen-peroxide:hydrogen-peroxide oxidoreductase (rxn00006): 2 H2O2 => O2 + 2 H2O [cytoplasm]. Genes: peg.1401 or peg.4329. EC 1.11.1.6, 1.11.1.21
